Pyruvate metabolism in Klebsiella michiganensis 10 5250
Subsystem of AGORA2 Klebsiella michiganensis 10 5250, a genome-scale metabolic model of Klebsiella michiganensis 10 5250, version 2.01. It holds 26 reactions and 51 genes.
Reactions are grouped by the subsystem they have in other AGORA2 strains.

reaction | equation | compartment | EC | gene rule | PMID
AACGLYDH: aldehyde dehydrogenase (aminoacetaldehyde, nad[c]) | Aminoacetaldehyde + Water + Nicotinamide adenine dinucleotide <=> Glycine + 2 proton + Nicotinamide adenine dinucleotide - reduced | cytoplasm | 1.2.1.3 | Klebsiella_michiganensis_10_5250__.RAST.CDS.1980 or Klebsiella_michiganensis_10_5250__.RAST.CDS.2569 or Klebsiella_michiganensis_10_5250__.RAST.CDS.2143 | -
ACTD: acetoin dehydrogenase | (R)-Acetoin + Nicotinamide adenine dinucleotide => Diacetyl + proton + Nicotinamide adenine dinucleotide - reduced | cytoplasm | 1.1.1.5 | Klebsiella_michiganensis_10_5250__.RAST.CDS.103 | -
AKGS: 2-Oxogluterate synthase | Carbon dioxide + Nicotinamide adenine dinucleotide - reduced + Succinyl-CoA => 2-Oxoglutarate + Coenzyme A + Nicotinamide adenine dinucleotide | cytoplasm | 1.2.4.2, 1.8.1.4, 2.3.1.61 | Klebsiella_michiganensis_10_5250__.RAST.CDS.5075 or Klebsiella_michiganensis_10_5250__.RAST.CDS.5076 | -
ALCD19: alcohol dehydrogenase (glycerol) | D-Glyceraldehyde + proton + Nicotinamide adenine dinucleotide - reduced <=> Glycerol + Nicotinamide adenine dinucleotide | cytoplasm | 1.1.1.1 | Klebsiella_michiganensis_10_5250__.RAST.CDS.3308 or Klebsiella_michiganensis_10_5250__.RAST.CDS.3932 or Klebsiella_michiganensis_10_5250__.RAST.CDS.363 or Klebsiella_michiganensis_10_5250__.RAST.CDS.643 or Klebsiella_michiganensis_10_5250__.RAST.CDS.3116 or Klebsiella_michiganensis_10_5250__.RAST.CDS.1122 or Klebsiella_michiganensis_10_5250__.RAST.CDS.3377 or Klebsiella_michiganensis_10_5250__.RAST.CDS.3998 | -
LCADi: Lactaldehyde Dehydrogenase | Water + (S)-lactaldehyde + Nicotinamide adenine dinucleotide => 2 proton + L-lactate + Nicotinamide adenine dinucleotide - reduced | cytoplasm | 1.2.1.22 | Klebsiella_michiganensis_10_5250__.RAST.CDS.3501 or Klebsiella_michiganensis_10_5250__.RAST.CDS.763 | -
L_LACD: L-Lactate dehydrogenase, irreversible | 2 Ferricytochrome c + L-lactate => 2 Ferrocytochrome C + 2 proton + Pyruvate | cytoplasm | - | Klebsiella_michiganensis_10_5250__.RAST.CDS.367 or Klebsiella_michiganensis_10_5250__.RAST.CDS.3222 | -
LDH_D: D-Lactate Dehydrogenase | D-lactate + Nicotinamide adenine dinucleotide <=> proton + Nicotinamide adenine dinucleotide - reduced + Pyruvate | cytoplasm | 1.1.1.28 | Klebsiella_michiganensis_10_5250__.RAST.CDS.1622 or Klebsiella_michiganensis_10_5250__.RAST.CDS.852 | -
PFL: pyruvate formate lyase | Coenzyme A + Pyruvate => Acetyl-CoA + Formate | cytoplasm | 2.3.1.54 | Klebsiella_michiganensis_10_5250__.RAST.CDS.5300 or Klebsiella_michiganensis_10_5250__.RAST.CDS.5473 or Klebsiella_michiganensis_10_5250__.RAST.CDS.4060 or Klebsiella_michiganensis_10_5250__.RAST.CDS.2059 or Klebsiella_michiganensis_10_5250__.RAST.CDS.5215 or Klebsiella_michiganensis_10_5250__.RAST.CDS.3538 or Klebsiella_michiganensis_10_5250__.RAST.CDS.4059 or Klebsiella_michiganensis_10_5250__.RAST.CDS.3537 or Klebsiella_michiganensis_10_5250__.RAST.CDS.5472 or Klebsiella_michiganensis_10_5250__.RAST.CDS.5216 or Klebsiella_michiganensis_10_5250__.RAST.CDS.5299 | -
ACALD: acetaldehyde dehydrogenase (acetylating) | Acetaldehyde + Coenzyme A + Nicotinamide adenine dinucleotide <=> Acetyl-CoA + proton + Nicotinamide adenine dinucleotide - reduced | cytoplasm | 1.2.1.10 | Klebsiella_michiganensis_10_5250__.RAST.CDS.3932 or Klebsiella_michiganensis_10_5250__.RAST.CDS.1122 or Klebsiella_michiganensis_10_5250__.RAST.CDS.4063 or Klebsiella_michiganensis_10_5250__.RAST.CDS.4064 or Klebsiella_michiganensis_10_5250__.RAST.CDS.1931 | -
ACCOACL: Acetyl-CoA:carbon-dioxide ligase (ADP-forming) | Acetyl-CoA + Carboxybiotin-carboxyl-carrier protein => Holocarboxylase (biotin covalent bound to Lys residue of apoC) + Malonyl-CoA | cytoplasm | 6.4.1.2 | Klebsiella_michiganensis_10_5250__.RAST.CDS.1850 and Klebsiella_michiganensis_10_5250__.RAST.CDS.4413 | -
POR4: Pyruvate-flavodoxin oxidoreductase (EC 1.2.7.-) | Acetyl-CoA + Carbon dioxide + Reduced ferredoxin <=> Coenzyme A + Oxidized ferredoxin + proton + Pyruvate | cytoplasm | 1.2.7.1 | Klebsiella_michiganensis_10_5250__.RAST.CDS.1446 or Klebsiella_michiganensis_10_5250__.RAST.CDS.862 | -
POX: pyruvate oxidase | Water + Pyruvate + Ubiquinone-8 => Acetate + Carbon dioxide + Ubiquinol-8 | cytoplasm | 1.2.2.2 | Klebsiella_michiganensis_10_5250__.RAST.CDS.5266 | -
ACKr: acetate kinase | Acetate + ATP <=> Acetyl phosphate + ADP | cytoplasm | 2.7.2.1 | Klebsiella_michiganensis_10_5250__.RAST.CDS.1822 | -
ACYP_2: acylphosphatase (2) | Acetyl phosphate + Water => Acetate + proton + hydrogenphosphate | cytoplasm | 3.6.1.7 | Klebsiella_michiganensis_10_5250__.RAST.CDS.5369 | -
PTAr: phosphotransacetylase | Acetyl-CoA + hydrogenphosphate <=> Acetyl phosphate + Coenzyme A | cytoplasm | 2.3.1.8 | Klebsiella_michiganensis_10_5250__.RAST.CDS.1823 | -
PYRDC: pyruvate decarboxylase | proton + Pyruvate => Acetaldehyde + Carbon dioxide | cytoplasm | 4.1.1.1 | Klebsiella_michiganensis_10_5250__.RAST.CDS.1883 | -
L_LACD2: L-Lactate dehydrogenase (ubiquinone) | L-lactate + Ubiquinone-8 => Pyruvate + Ubiquinol-8 | cytoplasm | 1.1.2.3 | Klebsiella_michiganensis_10_5250__.RAST.CDS.367 or Klebsiella_michiganensis_10_5250__.RAST.CDS.3222 | -
L_LACD3: L-Lactate dehydrogenase (menaquinone) | L-lactate + Menaquinone 8 => Menaquinol 8 + Pyruvate | cytoplasm | 1.1.2.3 | Klebsiella_michiganensis_10_5250__.RAST.CDS.3222 or Klebsiella_michiganensis_10_5250__.RAST.CDS.367 | -
ME2: Malic Enzyme (NADP) | L-malate + Nicotinamide adenine dinucleotide phosphate => Carbon dioxide + Nicotinamide adenine dinucleotide phosphate - reduced + Pyruvate | cytoplasm | 1.1.1.40 | Klebsiella_michiganensis_10_5250__.RAST.CDS.1939 | -
PPCr: phosphoenolpyruvate carboxylase, reversible | proton + Oxaloacetate + hydrogenphosphate <=> Carbon dioxide + Water + Phosphoenolpyruvate | cytoplasm | 4.1.1.31 | Klebsiella_michiganensis_10_5250__.RAST.CDS.3544 | -
DHAPT: Dihydroxyacetone phosphotransferase | glycerone + Phosphoenolpyruvate => Dihydroxyacetone phosphate + Pyruvate | cytoplasm | 2.7.1.121 | Klebsiella_michiganensis_10_5250__.RAST.CDS.2692 or Klebsiella_michiganensis_10_5250__.RAST.CDS.2692 or Klebsiella_michiganensis_10_5250__.RAST.CDS.2692 or Klebsiella_michiganensis_10_5250__.RAST.CDS.2691 or Klebsiella_michiganensis_10_5250__.RAST.CDS.2692 or Klebsiella_michiganensis_10_5250__.RAST.CDS.2690 | -
MGSA: Methylglyoxal Synthase | Dihydroxyacetone phosphate => methylglyoxal + hydrogenphosphate | cytoplasm | 4.2.3.3 | Klebsiella_michiganensis_10_5250__.RAST.CDS.5351 | -
LGTHL: Lactoylglutathione Lyase | Reduced glutathione + methylglyoxal => (R)-S-lactoylglutathionate(1-) | cytoplasm | 4.4.1.5 | Klebsiella_michiganensis_10_5250__.RAST.CDS.168 | -
GLYOX: Hydroxyacylglutathione Hydrolase | Water + (R)-S-lactoylglutathionate(1-) => Reduced glutathione + proton + D-lactate | cytoplasm | 3.1.2.6 | Klebsiella_michiganensis_10_5250__.RAST.CDS.4437 | -
D_LACD: D-Lactate dehydrogenase irreversible | 2 Ferricytochrome c + D-lactate => 2 Ferrocytochrome C + 2 proton + Pyruvate | cytoplasm | 1.1.2.4, 1.1.2.5 | Klebsiella_michiganensis_10_5250__.RAST.CDS.1622 or Klebsiella_michiganensis_10_5250__.RAST.CDS.852 | -
LDH_D2: D-lactate dehydrogenase | D-lactate + Ubiquinone-8 => Pyruvate + Ubiquinol-8 | cytoplasm | 1.1.2.4 | Klebsiella_michiganensis_10_5250__.RAST.CDS.852 or Klebsiella_michiganensis_10_5250__.RAST.CDS.1622 | -